One subsystem of AGORA2 Acinetobacter pittii IEC338SC, a genome-scale metabolic model of Acinetobacter pittii IEC338SC, version 2.01: 9 reactions and 11 genes.

1. glutamate racemase, EC 5.1.1.3
   D-Glutamate <-> L-glutamate  (cytosol)
   Genes: Acinetobacter_pittii_IEC338SC__.RAST.CDS.79 or Acinetobacter_pittii_IEC338SC__.RAST.CDS.821

2. Glutamine Synthetase, EC 6.3.1.2
   ATP + L-glutamate + Ammonium -> ADP + L-glutamine + H+ + phosphate  (cytosol)
   Genes: Acinetobacter_pittii_IEC338SC__.RAST.CDS.3025

3. glutaminase, EC 1.4.1.13, 1.4.7.1, 3.5.1.2, 3.5.1.38, 4.3.3.6, 6.3.4.2, 6.3.5.2, 6.3.5.4, 6.3.5.5
   L-glutamine + H2O -> L-glutamate + Ammonium  (cytosol)
   Genes: Acinetobacter_pittii_IEC338SC__.RAST.CDS.1374 or Acinetobacter_pittii_IEC338SC__.RAST.CDS.1240

4. glutamate dehydrogenase (NAD), EC 1.4.1.4
   L-glutamate + H2O + NAD+ -> 2-Oxoglutarate + H+ + NADH + Ammonium  (cytosol)
   Genes: Acinetobacter_pittii_IEC338SC__.RAST.CDS.346

5. 4-aminobutyrate transaminase, EC 2.6.1.19
   4-Aminobutanoate + 2-Oxoglutarate -> L-glutamate + Succinic semialdehyde  (cytosol)
   Genes: Acinetobacter_pittii_IEC338SC__.RAST.CDS.203

6. glutamate dehydrogenase (NADP), EC 1.4.1.4
   L-glutamate + H2O + NADP+ <-> 2-Oxoglutarate + H+ + NADPH + Ammonium  (cytosol)
   Genes: Acinetobacter_pittii_IEC338SC__.RAST.CDS.1445 or Acinetobacter_pittii_IEC338SC__.RAST.CDS.346

7. L-Glutamate:NADP+ oxidoreductase (transaminating), EC 1.4.1.13
   2 L-glutamate + NADP+ <-> 2-Oxoglutarate + L-glutamine + H+ + NADPH  (cytosol)
   Genes: Acinetobacter_pittii_IEC338SC__.RAST.CDS.295 and Acinetobacter_pittii_IEC338SC__.RAST.CDS.294

8. 1-pyrroline-5-carboxylate dehydrogenase, EC 1.5.1.12
   1-Pyrroline-5-carboxylate + 2 H2O + NAD+ -> L-glutamate + H+ + NADH  (cytosol)
   Genes: Acinetobacter_pittii_IEC338SC__.RAST.CDS.2057

9. 1-pyrroline-5-carboxylate dehydrogenase, EC 1.5.1.12
   L-Glutamate 5-semialdehyde + H2O + NAD+ -> L-glutamate + 2 H+ + NADH  (cytosol)
   Genes: Acinetobacter_pittii_IEC338SC__.RAST.CDS.2057

Subsystem: Glutamate metabolism